Organism: Homo sapiens
Evidence: text mining, prediction, high-throughput screens or automatic expansion of pathway diagrams; not curated as such by hand

Text-mined or predicted regulation:
1. Transcription factors without a cited paper, each regulates transcription of [this gene product]: CTCF, GATA2, TFAP2C [PAZAR, DoRothEA confidence D]

Target: TXNRD3
Identifier: Q86VQ6
Protein name: Thioredoxin reductase 3